# Biosynthesis of unsaturated fatty acids - Zobellella denitrificans
KEGG pathway zdf01040
Organism: Zobellella denitrificans (Prokaryotes > Bacteria > other Gammaproteobacteria > Zobellella)
Derived from the reference map by orthology, which does not show that the pathway is active here.
Class: Metabolism > Lipid metabolism

Reactions:
  Palmitoyl-CoA => Hexadecanoic acid. Palmitoyl-CoA + H2O <=> CoA + Hexadecanoic acid (R01274, EC 3.1.2.2, 3.1.2.20, 3.1.2.-). Catalysed by acyl-CoA thioesterase I: AN401_03855; acyl-CoA thioesterase II: AN401_05900; acyl-CoA thioesterase: AN401_14260.
  Stearoyl-CoA => Oleoyl-CoA. Stearoyl-CoA + 2 Ferrocytochrome b5 + Oxygen + 2 H+ <=> Oleoyl-CoA + 2 Ferricytochrome b5 + 2 H2O (R02222, EC 1.14.19.1). Catalysed by stearoyl-CoA desaturase (Delta-9 desaturase): AN401_18345.
  Palmitoyl-CoA => Palmitoleoyl-CoA. Palmitoyl-CoA + 2 Ferrocytochrome b5 + Oxygen + 2 H+ <=> Palmitoleoyl-CoA + 2 Ferricytochrome b5 + 2 H2O (R12173, EC 1.14.19.1). Catalysed by stearoyl-CoA desaturase (Delta-9 desaturase): AN401_18345.
